Organism: Miscanthus sinensis
Source: MapMan bin assignment (PLAZA 5.0)

Genes assigned to this bin (4):
MisinT373700, Misin07G358600, Misin06G244300, Misin08G162900

MapMan bin: RNA biosynthesis > transcriptional regulation > transcriptional co-activator (P15)
Identifier: 15.5.53
Parent bin: RNA biosynthesis > transcriptional regulation
